A KEGG organism pathway
Organism: Pseudomonas oryzihabitans PRS08-11306 (Prokaryotes > Bacteria > other Gammaproteobacteria > Pseudomonas)
Derived from the reference map by orthology, which does not show that the pathway is active here.

[Reactions]
* Chorismate <=> Isochorismate (R01717, EC 5.4.4.2). Catalysed by isochorismate synthase: BJP27_05245.
* Isochorismate => (2S,3S)-2,3-Dihydro-2,3-dihydroxybenzoate. Isochorismate + H2O <=> (2S,3S)-2,3-Dihydro-2,3-dihydroxybenzoate + Pyruvate (R03037, EC 3.3.2.1). Catalysed by bifunctional isochorismate lyase / aryl carrier protein: BJP27_05235.
* (2S,3S)-2,3-Dihydro-2,3-dihydroxybenzoate => 2,3-Dihydroxybenzoate. (2S,3S)-2,3-Dihydro-2,3-dihydroxybenzoate + NAD+ <=> 2,3-Dihydroxybenzoate + NADH + H+ (R01505, EC 1.3.1.28). Catalysed by 2,3-dihydro-2,3-dihydroxybenzoate dehydrogenase: BJP27_05230.
* 2,3-Dihydroxybenzoate => Enterochelin. 6 ATP + 3 2,3-Dihydroxybenzoate + 3 L-Serine <=> Enterochelin + 6 AMP + 6 Diphosphate (R07644, EC 6.3.2.14). Catalysed by bifunctional isochorismate lyase / aryl carrier protein: BJP27_05235; enterobactin synthetase component D / holo-[acyl-carrier protein] synthase: BJP27_06945; 2,3-dihydroxybenzoate---[aryl-carrier protein] ligase: entE (BJP27_05240); L-serine---[L-seryl-carrier protein] ligase: entF (BJP27_05275).
* Isochorismate => Salicylate. Isochorismate <=> Salicylate + Pyruvate (R06602, EC 4.2.99.21). Catalysed by isochorismate pyruvate lyase: BJP27_05860.

This pathway is Biosynthesis of siderophore group nonribosomal peptides - Pseudomonas oryzihabitans PRS08-11306.
KEGG pathway ppsl01053
Class: Metabolism > Metabolism of terpenoids and polyketides
